Phospholipid metabolism in Thalassococcus profundi

Class: Lipid metabolism. Proteins placed by automatic annotation (unreviewed entries).

Member: acyl phosphate:glycerol-3-phosphate acyltransferase (EC 2.3.1.275). Genes: plsY (DU478_11385, A0A369TL95)
  an acyl phosphate + sn-glycerol 3-phosphate = a 1-acyl-sn-glycero-3-phosphate + phosphate [RHEA:34075]
Member: phosphate acyltransferase (EC 2.3.1.274). Genes: plsX (DU478_07725, A0A369TNS4)
  a fatty acyl-[ACP] + phosphate = an acyl phosphate + holo-[ACP] [RHEA:42292]
